Biosynthesis of various plant secondary metabolites - Halovivax ruber
KEGG pathway hru00999
Organism: Halovivax ruber (Prokaryotes > Archaea > Methanobacteriota > Halovivax)
Derived from the reference map by orthology, which does not show that the pathway is active here.
Class: Metabolism > Biosynthesis of other secondary metabolites

## Reactions
L-Methionine => S-Adenosyl-L-methionine. Orthophosphate + Diphosphate + S-Adenosyl-L-methionine <=> ATP + L-Methionine + H2O (R00177, EC 2.5.1.6). Catalysed by S-adenosylmethionine synthetase: Halru_1416.
cis-beta-D-Glucosyl-2-hydroxycinnamate => cis-2-Hydroxycinnamate. cis-beta-D-Glucosyl-2-hydroxycinnamate + H2O <=> cis-2-Hydroxycinnamate + D-Glucose (R04998, EC 3.2.1.21). Catalysed by beta-glucosidase: Halru_2625.
3-Dehydroshikimate => 3,5-Dehydroshikimate. 3-Dehydroshikimate + NADP+ <=> 3,5-Dehydroshikimate + NADPH + H+ (R12885, EC 1.1.1.25). Catalysed by shikimate dehydrogenase: Halru_2470.
